Oxidative phosphorylation in Pseudochrobactrum asaccharolyticum

Class: Energy metabolism. Proteins placed by automatic annotation (unreviewed entries).

Member: cytochrome-c oxidase (EC 7.1.1.9). Genes: DFR47_102211 (A0A366E6L9), DFR47_101220 (A0A366E8B3)
  4 Fe(II)-[cytochrome c] + O2 + 8 H(+)(in) = 4 Fe(III)-[cytochrome c] + 2 H2O + 4 H(+)(out) [RHEA:11436]
Other members. Genes: DFR47_102214 (A0A366E548)
